# Ether lipid metabolism - Litorilituus sediminis
KEGG pathway lsd00565
Organism: Litorilituus sediminis (Prokaryotes > Bacteria > other Gammaproteobacteria > Litorilituus)
Derived from the reference map by orthology, which does not show that the pathway is active here.
Only part of this genome's gene assignments is listed here.
Class: Metabolism > Lipid metabolism

## Reactions
O-1-Alk-1-enyl-2-acyl-sn-glycero-3-phosphoethanolamine => 1-(1-Alkenyl)-sn-glycero-3-phosphoethanolamine. O-1-Alk-1-enyl-2-acyl-sn-glycero-3-phosphoethanolamine + H2O <=> 1-(1-Alkenyl)-sn-glycero-3-phosphoethanolamine + Carboxylate (R07379, EC 3.1.1.4). Catalysed by phospholipase A1/A2: EMK97_04145.
1-Radyl-2-acyl-sn-glycero-3-phosphocholine => 1-Organyl-2-lyso-sn-glycero-3-phosphocholine. 1-Radyl-2-acyl-sn-glycero-3-phosphocholine + H2O <=> 1-Organyl-2-lyso-sn-glycero-3-phosphocholine + Carboxylate (R07387, EC 3.1.1.4). Catalysed by phospholipase A1/A2: EMK97_04145.
Acylglycerone phosphate => O-Alkylglycerone phosphate. Acylglycerone phosphate + Long-chain alcohol <=> O-Alkylglycerone phosphate + Long-chain acid anion (R04311, EC 2.5.1.26). Catalysed by alkyldihydroxyacetonephosphate synthase: EMK97_06520.
